# Solute transport > carrier-mediated transport > MFS superfamily > SP family > inositol transporter (INT)

Organism: Oryza sativa Kitaake
Source: MapMan bin assignment (PLAZA 5.0)

Genes assigned to this bin (3):
- OsKitaake04g180400
- OsKitaake04g194100
- OsKitaake07g034800

Identifier: 24.2.2.1.3
Parent bin: Solute transport > carrier-mediated transport > MFS superfamily > SP family
